Mannose type O-glycan biosynthesis - Brettanomyces nanus
KEGG pathway bnn00515
Organism: Brettanomyces nanus (Eukaryotes > Fungi > Ascomycetes > Pichiomycetes)
The steps and any description are KEGG's general ones. This genome's genes are matched to them by orthology.
Class: Metabolism > Glycan biosynthesis and metabolism

[Reactions]
- Dolichyl phosphate D-mannose + [Protein]-L-serine => (Man)1 (Ser/Thr)1. Dolichyl phosphate D-mannose + [Protein]-L-serine <=> Dolichyl phosphate + G13027 (R07620, EC 2.4.1.109). Catalysed by dolichyl-phosphate-mannose-protein mannosyltransferase: FOA43_002959, FOA43_003628, FOA43_004218, FOA43_004327, FOA43_000918.
